Prostaglandin biosynthesis in Strigops habroptila

Class: Lipid metabolism. Proteins placed by automatic annotation (unreviewed entries).

Member: prostaglandin-E synthase (EC 5.3.99.3). Genes: PTGES2 (A0A672UWS0)
  prostaglandin H2 = prostaglandin E2 [RHEA:12893]
  prostaglandin H2 = (12S)-hydroxy-(5Z,8E,10E)-heptadecatrienoate + malonaldehyde [RHEA:48644]
Member. Genes: PTGS1 (A0A672UIU4)
  (9Z,12Z)-octadecadienoate + AH2 + O2 = (13S)-hydroxy-(9Z,11E)-octadecadienoate + A + H2O [RHEA:75451]
  (9Z,12Z)-octadecadienoate + AH2 + O2 = (13R)-hydroxy-(9Z,11E)-octadecadienoate + A + H2O [RHEA:75455]
  (9Z,12Z)-octadecadienoate + AH2 + O2 = (9R)-hydroxy-(10E,12Z)-octadecadienoate + A + H2O [RHEA:75447]
  (9Z,12Z)-octadecadienoate + AH2 + O2 = (9S)-hydroxy-(10E,12Z)-octadecadienoate + A + H2O [RHEA:75459]
Member. Genes: PTGS1 (A0A672UIK2), PTGS2 (A0A672V1T8)
  (9Z,12Z)-octadecadienoate + AH2 + O2 = (9S)-hydroxy-(10E,12Z)-octadecadienoate + A + H2O [RHEA:75459]
  (9Z,12Z)-octadecadienoate + AH2 + O2 = (9R)-hydroxy-(10E,12Z)-octadecadienoate + A + H2O [RHEA:75447]
  (9Z,12Z)-octadecadienoate + AH2 + O2 = (13S)-hydroxy-(9Z,11E)-octadecadienoate + A + H2O [RHEA:75451]
  (9Z,12Z)-octadecadienoate + AH2 + O2 = (13R)-hydroxy-(9Z,11E)-octadecadienoate + A + H2O [RHEA:75455]
